Organism: Xenorhabdus kozodoii. Proteins placed by automatic annotation (unreviewed entries).

Member: 6-carboxytetrahydropterin synthase (EC 4.1.2.50). Genes: Xkoz_01985 (A0A2D0LCE9)
  7,8-dihydroneopterin 3'-triphosphate + H2O = 6-carboxy-5,6,7,8-tetrahydropterin + triphosphate + acetaldehyde + 2 H(+) [RHEA:27966]
Member: 7-carboxy-7-deazaguanine synthase (EC 4.3.99.3). Genes: queE (Xkoz_01986, A0A2D0LCH8)
  6-carboxy-5,6,7,8-tetrahydropterin + H(+) = 7-carboxy-7-carbaguanine + NH4(+) [RHEA:27974]
Member: 7-cyano-7-deazaguanine synthase (EC 6.3.4.20). Genes: queC (Xkoz_02697, A0A2D0L7I8)
  7-carboxy-7-carbaguanine + NH4(+) + 2 ATP = 7-cyano-7-carbaguanine + 2 AMP + 2 diphosphate + 2 H(+) [RHEA:27982]

Pathway: 7-cyano-7-deazaguanine biosynthesis (purine metabolism) in Xenorhabdus kozodoii.
